AGORA2 Alloprevotella tannerae ATCC 51259: Purine catabolism
Organism: Alloprevotella tannerae ATCC 51259
9 reactions and 12 genes.

1. 5aizc decarboxylase (5AIZCDC), EC 4.1.1.21
   5-amino-1-(5-phospho-D-ribosyl)imidazole-4-carboxylate + H+ => 5-amino-1-(5-phospho-D-ribosyl)imidazole + CO2  (cytosol)
   Genes: ((g.2651.peg.806 or g.2651.peg.1569) and unknown gene) or (g.2651.peg.1569 or g.2651.peg.806)
   MetaNetX MNXR81638

2. 5-Nucleotidase (IMP) (NTD11), EC 3.1.3.5, 3.1.3.99
   H2O + IMP => Inosine + phosphate  (cytosol)
   Genes: g.2651.peg.3519 or g.2651.peg.88
   Rhea 27721; KEGG R01126; MetaNetX MNXR102030

3. Purine-Nucleoside Phosphorylase (Inosine) (PUNP5), EC 2.4.2.1, 2.4.2.15
   Inosine + phosphate <=> Hypoxanthine + alpha-D-Ribose 1-phosphate  (cytosol)
   Genes: g.2651.peg.858 or g.2651.peg.4565 or g.2651.peg.2966 or g.2651.peg.2558
   Rhea 27649; KEGG R01863; MetaNetX MNXR103347

4. Purine-Nucleoside Phosphorylase (Deoxyinosine) (PUNP6), EC 2.4.2.1, 2.4.2.4
   Deoxyinosine + phosphate <=> 2-Deoxy-D-ribose 1-phosphate + Hypoxanthine  (cytosol)
   Genes: g.2651.peg.2558 or g.2651.peg.2966 or g.2651.peg.4565 or g.2651.peg.858
   Rhea 27753; KEGG R02748; MetaNetX MNXR103348

5. Purine-Nucleoside Phosphorylase (Deoxyadenosine) (PUNP2), EC 2.4.2.1
   2-deoxyadenosine + phosphate <=> 2-Deoxy-D-ribose 1-phosphate + Adenine  (cytosol)
   Genes: g.2651.peg.858 or g.2651.peg.4565 or g.2651.peg.2966 or g.2651.peg.2558
   Rhea 27745; KEGG R02557; MetaNetX MNXR103344

6. Purine-Nucleoside Phosphorylase (Deoxyguanosine) (PUNP4), EC 2.4.2.1, 2.4.2.4
   Deoxyguanosine + phosphate <=> 2-Deoxy-D-ribose 1-phosphate + Guanine  (cytosol)
   Genes: g.2651.peg.858 or g.2651.peg.2966 or g.2651.peg.4565 or g.2651.peg.2558
   Rhea 27741; KEGG R01969; MetaNetX MNXR103346

7. Purine-Nucleoside Phosphorylase (Guanosine) (PUNP3), EC 2.4.2.1, 2.4.2.15
   Guanosine + phosphate <=> Guanine + alpha-D-Ribose 1-phosphate  (cytosol)
   Genes: g.2651.peg.858 or g.2651.peg.2558 or g.2651.peg.2966 or g.2651.peg.4565
   Rhea 13236; KEGG R02147; MetaNetX MNXR103345

8. Ureidoglycine aminohydrolase (URDGLYAH), EC 3.5.3.26
   H2O + Ureidoglycine <=> Ammonium + (-)-Ureidoglycolate  (cytosol)
   Genes: g.2651.peg.87 or g.2651.peg.2507
   MetaNetX MNXR84385

9. Xanthine phosphoribosyltransferase, reversible (XPPTr), EC 2.4.2.22, 2.4.2.8
   Diphosphate + Xanthosine 5-phosphate <=> 5-Phospho-alpha-D-ribose 1-diphosphate + Xanthine  (cytosol)
   Genes: g.2651.peg.3966 or g.2651.peg.1135
   MetaNetX MNXR70076